Organism: Trochodendron aralioides
Source: MapMan bin assignment (PLAZA 5.0)

Genes assigned to this bin (1):
- TAR629G1055

MapMan bin: Protein translocation > nucleus > nucleocytoplasmic transport > cargo receptor activities > export karyopherin (XPO7)
Identifier: 23.5.1.2.14
Parent bin: Protein translocation > nucleus > nucleocytoplasmic transport > cargo receptor activities
